A KEGG organism pathway
Organism: Lipotes vexillifer (Yangtze River dolphin) (Eukaryotes > Animals > Mammals > Artiodactyla)
Projected from a reference pathway through KEGG orthologs, so not all of it need apply to this organism.

[Interactions and regulation (reference wiring, genes placed by orthology)]
  Triiodothyronine indirectly inhibits PRKAA2 group (PRKAA2, PRKAA1, PRKAB2, PRKAB1, PRKAG3, PRKAG2, PRKAG1).
  PRKAA2 group indirectly inhibits L-Noradrenaline.
  L-Noradrenaline activates ADRB3.
  ADRB3 activates GNAS/103085385 [GNAS].
  GNAS/103085385 [GNAS] activates ADCY1 group (ADCY1, ADCY2, ADCY3, ADCY4, ADCY5, ADCY6, ADCY7, ADCY8, ADCY9, ADCY10, 103068449 [ADCY10]).
  ADCY1 group activates 3',5'-Cyclic AMP.
  3',5'-Cyclic AMP activates PRKACB/PRKACA.
  PRKACB/PRKACA activates PLIN1, LIPE, CREB1 group (CREB1, CREB3, CREB3L4, CREB3L1, CREB3L3, CREB3L2, CREB5) and KDM3B/KDM3A by phosphorylation.
  KDM3B/KDM3A binds SMARCA2 group (SMARCA2, SMARCA4, SMARCB1, SMARCC1, SMARCC2, SMARCD2, SMARCD1, SMARCD3, SMARCE1, ACTG1, ACTB, ACTL6A, ACTL6B, ARID1A, ARID1B, DPF1, DPF3) and PPARG.
  KDM3B/KDM3A induces expression of UCP1.
  SMARCA2 group binds PPARG.
  CREB1 group induces expression of ZNF516 and UCP1.
  ZNF516 binds KDM1A.
  PLIN1 acts indirectly on LIPE.
  Anandamide activates CNR1.
  CNR1 inhibits ADCY1 group.
  2-Arachidonoylglycerol activates CNR1.
  MAP2K3 activates MAPK11 group (MAPK11, MAPK12, MAPK14, MAPK13) by phosphorylation.
  MAPK11 group activates PPARGC1A and ATF2 by phosphorylation.
  PPARGC1A induces expression of UCP1.
  ATF2 induces expression of PPARGC1A, FGF21, ZNF516 and UCP1.
  PRDM16 binds ZNF516 and KDM1A.
  Nicotine indirectly inhibits PRKAA2 group.
  Estradiol-17beta indirectly inhibits PRKAA2 group.
  GCG indirectly inhibits PRKAA2 group.
  BMP8B/103089261 [BMP8]/103079191 [BMP8] indirectly inhibits PRKAA2 group.
  Fatty acid activates UCP1.
  FGF21 activates FGFR1.
  FGFR1 activates FRS2.
  FRS2 activates GRB2.
  GRB2 activates SOS1/SOS2.
  SOS1/SOS2 activates HRAS/KRAS/NRAS.
  HRAS/KRAS/NRAS indirectly activates RPS6KA6 group (RPS6KA6, RPS6KA1, RPS6KA2, RPS6KA3).
  RPS6KA6 group inhibits TSC1/TSC2 by phosphorylation.
  TSC1/TSC2 inhibits RHEB/103069618 [RHEB].
  RHEB/103069618 [RHEB] activates RPTOR, MTOR and MLST8.
  MTOR binds MLST8.
  MTOR activates RPS6KB1/RPS6KB2 by phosphorylation.
  RPS6KB1/RPS6KB2 activates RPS6 by phosphorylation.
  RPS6 induces expression of UCP1 and FGF21.
  RPTOR binds MTOR.
  KLB binds FGFR1.
  NPR1 activates 3',5'-Cyclic GMP.
  3',5'-Cyclic GMP activates PRKG1/PRKG2.
  PRKG1/PRKG2 activates PLIN1, LIPE and MAPK11 group by phosphorylation.
  AKT1S1 inhibits RPTOR and MTOR.

[Genes]
  ADRB3 (103074465): LOW QUALITY PROTEIN: beta-3 adrenergic receptor [K04143]
  GNAS (103089051): guanine nucleotide-binding protein G(s) subunit alpha isoforms XLas-like [K04632]
  103085385: guanine nucleotide-binding protein G(s) subunit alpha [K04632]
  ADCY1 (103081539): adenylate cyclase type 1 [K08041; EC 4.6.1.1]
  ADCY2 (103084817): adenylate cyclase type 2 isoform X1 [K08042; EC 4.6.1.1]
  ADCY3 (103076182): adenylate cyclase type 3 [K08043; EC 4.6.1.1]
  ADCY4 (103075499): adenylate cyclase type 4 isoform X1 [K08044; EC 4.6.1.1]
  ADCY5 (103091169): adenylate cyclase type 5 isoform X1 [K08045; EC 4.6.1.1]
  ADCY6 (103075153): adenylate cyclase type 6 isoform X1 [K08046; EC 4.6.1.1]
  ADCY7 (103078677): adenylate cyclase type 7 [K08047; EC 4.6.1.1]
  ADCY8 (103085845): adenylate cyclase type 8 [K08048; EC 4.6.1.1]
  ADCY9 (103070451): adenylate cyclase type 9 [K08049; EC 4.6.1.1]
  103068449: adenylate cyclase type 10-like [K11265; EC 4.6.1.1]
  ADCY10 (103087922): adenylate cyclase type 10 [K11265; EC 4.6.1.1]
  PRKACB (103077464): cAMP-dependent protein kinase catalytic subunit beta [K04345; EC 2.7.11.11]
  PRKACA (103074112): cAMP-dependent protein kinase catalytic subunit alpha isoform X1 [K04345; EC 2.7.11.11]
  CREB1 (103075978): cyclic AMP-responsive element-binding protein 1 [K05870]
  CREB3 (103086171): cyclic AMP-responsive element-binding protein 3 isoform X1 [K09048]
  CREB3L4 (103085711): cyclic AMP-responsive element-binding protein 3-like protein 4 isoform X1 [K09048]
  CREB3L1 (103087008): cyclic AMP-responsive element-binding protein 3-like protein 1 [K09048]
  CREB3L3 (103091030): cyclic AMP-responsive element-binding protein 3-like protein 3 isoform X1 [K09048]
  CREB3L2 (103071696): cyclic AMP-responsive element-binding protein 3-like protein 2 [K09048]
  CREB5 (103081811): cyclic AMP-responsive element-binding protein 5 isoform X1 [K09047]
  PRDM16 (103072534): PR domain zinc finger protein 16 [K22410; EC 2.1.1.367]
  ZNF516 (103084094): zinc finger protein 516 [K22411]
  KDM1A (103084888): lysine-specific histone demethylase 1A isoform X1 [K11450; EC 1.14.99.66]
  UCP1 (103068645): LOW QUALITY PROTEIN: mitochondrial brown fat uncoupling protein 1 [K08769]
  KDM3B (103089463): lysine-specific demethylase 3B isoform X1 [K15601; EC 1.14.11.65]
  KDM3A (103072442): lysine-specific demethylase 3A isoform X1 [K15601; EC 1.14.11.65]
  SMARCA2 (103080451): probable global transcription activator SNF2L2-like isoform X1 [K11647; EC 5.6.2.-]
  SMARCA4 (103086661): transcription activator BRG1 [K11647; EC 5.6.2.-]
  SMARCB1 (103072102): SWI/SNF-related matrix-associated actin-dependent regulator of chromatin subfamily B member 1 isoform X1 [K11648]
  SMARCC1 (103084073): SWI/SNF complex subunit SMARCC1 [K11649]
  SMARCC2 (103085379): SWI/SNF complex subunit SMARCC2 [K11649]
  SMARCD2 (103077190): SWI/SNF-related matrix-associated actin-dependent regulator of chromatin subfamily D member 2 [K11650]
  SMARCD1 (103088170): SWI/SNF-related matrix-associated actin-dependent regulator of chromatin subfamily D member 1 isoform X1 [K11650]
  SMARCD3 (103081289): SWI/SNF-related matrix-associated actin-dependent regulator of chromatin subfamily D member 3 isoform X1 [K11650]
  SMARCE1 (103084730): SWI/SNF-related matrix-associated actin-dependent regulator of chromatin subfamily E member 1 isoform X1 [K11651]
  ACTG1 (103086383): actin, cytoplasmic 2 [K05692]
  ACTB (103077223): actin, cytoplasmic 1 [K05692]
  ACTL6A (103083367): actin-like protein 6A isoform X1 [K11340]
  ACTL6B (103072358): actin-like protein 6B [K11652]
  ARID1A (103090931): AT-rich interactive domain-containing protein 1A [K11653]
  ARID1B (103085772): AT-rich interactive domain-containing protein 1B [K11653]
  DPF1 (103089246): zinc finger protein neuro-d4 isoform X1 [K22198]
  DPF3 (103090302): zinc finger protein DPF3 [K22198]
  PPARG (103085722): peroxisome proliferator-activated receptor gamma isoform X1 [K08530]
  MAP2K3 (103091611): dual specificity mitogen-activated protein kinase kinase 3 [K04432; EC 2.7.12.2]
  MAPK11 (103083209): mitogen-activated protein kinase 11 [K04441; EC 2.7.11.24]
  MAPK12 (103077530): mitogen-activated protein kinase 12 [K04441; EC 2.7.11.24]
  MAPK14 (103078049): mitogen-activated protein kinase 14 isoform X1 [K04441; EC 2.7.11.24]
  MAPK13 (103078710): mitogen-activated protein kinase 13 [K04441; EC 2.7.11.24]
  PPARGC1A (103073461): peroxisome proliferator-activated receptor gamma coactivator 1-alpha isoform X1 [K07202]
  ATF2 (103089070): cyclic AMP-dependent transcription factor ATF-2 isoform X1 [K04450]
  SIRT6 (103091498): NAD-dependent protein deacetylase sirtuin-6 isoform X1 [K11416; EC 2.3.1.286]
  FGF21 (103081969): fibroblast growth factor 21 [K22429]
  PLIN1 (103091267): perilipin-1 [K08768]
  LIPE (103074607): hormone-sensitive lipase [K07188; EC 3.1.1.79]
  PNPLA2 (103080064): patatin-like phospholipase domain-containing protein 2 [K16816; EC 3.1.1.3]
  MGLL (103085290): monoglyceride lipase isoform X1 [K01054; EC 3.1.1.23]
  PRKAA2 (103069202): 5'-AMP-activated protein kinase catalytic subunit alpha-2 [K07198; EC 2.7.11.31]
  PRKAA1 (103074848): 5'-AMP-activated protein kinase catalytic subunit alpha-1 isoform X1 [K07198; EC 2.7.11.31]
  PRKAB2 (103089470): 5'-AMP-activated protein kinase subunit beta-2 [K07199]
  PRKAB1 (103085288): 5'-AMP-activated protein kinase subunit beta-1 [K07199]
  PRKAG3 (103079524): 5'-AMP-activated protein kinase subunit gamma-3 isoform X1 [K07200]
  PRKAG2 (103079471): 5'-AMP-activated protein kinase subunit gamma-2 isoform X1 [K07200]
  PRKAG1 (103079195): 5'-AMP-activated protein kinase subunit gamma-1 isoform X1 [K07200]
  GCG (103087772): glucagon isoform X1 [K05259]
  103089261: bone morphogenetic protein 8B-like [K16622]
  BMP8B (103087176): bone morphogenetic protein 8B [K16622]
  103079191: bone morphogenetic protein 8B-like [K16622]
  CNR1 (103088810): cannabinoid receptor 1 isoform X1 [K04277]
  NPPA (103080153): natriuretic peptides A [K12334]
  NPPB (103080424): natriuretic peptides B [K12335]
  NPR1 (103088382): atrial natriuretic peptide receptor 1 [K12323; EC 4.6.1.2]
  PRKG1 (103071917): cGMP-dependent protein kinase 1 isoform X1 [K07376; EC 2.7.11.12]
  PRKG2 (103091057): cGMP-dependent protein kinase 2 isoform X1 [K19477; EC 2.7.11.12]
  KLB (103074835): LOW QUALITY PROTEIN: beta-klotho [K22404]
  FGFR1 (103069902): fibroblast growth factor receptor 1 isoform X1 [K04362; EC 2.7.10.1]
  FRS2 (103080325): fibroblast growth factor receptor substrate 2 [K12461]
  GRB2 (103079766): growth factor receptor-bound protein 2 isoform X1 [K04364]
  SOS1 (103079242): son of sevenless homolog 1 [K03099]
  SOS2 (103081084): son of sevenless homolog 2-like [K03099]
  HRAS (103076043): GTPase HRas isoform X1 [K02833]
  KRAS (103077579): GTPase KRas [K07827]
  NRAS (103068734): GTPase NRas [K07828]
  RPS6KA6 (103072575): ribosomal protein S6 kinase alpha-6 isoform X1 [K04373; EC 2.7.11.1]
  RPS6KA1 (103086828): ribosomal protein S6 kinase alpha-1 isoform X1 [K04373; EC 2.7.11.1]
  RPS6KA2 (103078586): ribosomal protein S6 kinase alpha-2 isoform X1 [K04373; EC 2.7.11.1]
  RPS6KA3 (103087256): ribosomal protein S6 kinase alpha-3 isoform X1 [K04373; EC 2.7.11.1]
  TSC1 (103088278): hamartin isoform X1 [K07206]
  TSC2 (103075350): tuberin [K07207]
  RHEB (103080271): GTP-binding protein Rheb [K07208]
  103069618: Ras homolog enriched in brain [K07208]
  RPTOR (103088660): regulatory-associated protein of mTOR isoform X1 [K07204]
  MTOR (103083889): serine/threonine-protein kinase mTOR [K07203; EC 2.7.11.1]
  MLST8 (103086163): target of rapamycin complex subunit LST8 isoform X1 [K08266]
  AKT1S1 (103075856): proline-rich AKT1 substrate 1 [K16184]
  RPS6KB1 (103090358): ribosomal protein S6 kinase beta-1 isoform X1 [K04688; EC 2.7.11.1]
  RPS6KB2 (103073645): ribosomal protein S6 kinase beta-2 [K04688; EC 2.7.11.1]
  RPS6 (103079925): 40S ribosomal protein S6 [K02991]
  ACSL5 (103084659): long-chain-fatty-acid--CoA ligase 5 isoform X1 [K01897; EC 6.2.1.3]
  ACSL6 (103088303): long-chain-fatty-acid--CoA ligase 6 isoform X1 [K01897; EC 6.2.1.3]
  ACSL4 (103069759): long-chain-fatty-acid--CoA ligase 4 [K01897; EC 6.2.1.3]
  ACSL3 (103080328): long-chain-fatty-acid--CoA ligase 3 isoform X1 [K01897; EC 6.2.1.3]
  ACSL1 (103074645): LOW QUALITY PROTEIN: acyl-CoA synthetase long-chain family member 1 [K01897; EC 6.2.1.3]
  ND1 (3802087): NADH dehydrogenase subunit 1 [K03878; EC 7.1.1.2]
  ND2 (3802093): NADH dehydrogenase subunit 2 [K03879; EC 7.1.1.2]
  ND3 (3802099): NADH dehydrogenase subunit 3 [K03880; EC 7.1.1.2]
  ND4 (3802089): NADH dehydrogenase subunit 4 [K03881; EC 7.1.1.2]
  ND4L (3802088): NADH dehydrogenase subunit 4L [K03882; EC 7.1.1.2]
  ND5 (3802090): NADH dehydrogenase subunit 5 [K03883; EC 7.1.1.2]
  103085270: NADH-ubiquinone oxidoreductase chain 6-like [K03884; EC 7.1.1.2]
  ND6 (3802091): NADH dehydrogenase subunit 6 [K03884; EC 7.1.1.2]
  NDUFS1 (103073569): NADH-ubiquinone oxidoreductase 75 kDa subunit, mitochondrial isoform X1 [K03934; EC 7.1.1.2]
  NDUFS2 (103084921): NADH dehydrogenase [ubiquinone] iron-sulfur protein 2, mitochondrial [K03935; EC 7.1.1.2]
  NDUFS3 (103072944): NADH dehydrogenase [ubiquinone] iron-sulfur protein 3, mitochondrial [K03936; EC 7.1.1.2]
  NDUFS4 (103084967): NADH dehydrogenase [ubiquinone] iron-sulfur protein 4, mitochondrial [K03937]
  NDUFS5 (103090037): NADH dehydrogenase [ubiquinone] iron-sulfur protein 5 [K03938]
  NDUFS6 (103087074): NADH dehydrogenase [ubiquinone] iron-sulfur protein 6, mitochondrial [K03939]
  NDUFS7 (103085530): NADH dehydrogenase [ubiquinone] iron-sulfur protein 7, mitochondrial [K03940; EC 7.1.1.2]
  NDUFS8 (103068684): NADH dehydrogenase [ubiquinone] iron-sulfur protein 8, mitochondrial [K03941; EC 7.1.1.2]
  NDUFV1 (103069803): NADH dehydrogenase [ubiquinone] flavoprotein 1, mitochondrial isoform X1 [K03942; EC 7.1.1.2]
  NDUFV2 (103077470): NADH dehydrogenase [ubiquinone] flavoprotein 2, mitochondrial [K03943; EC 7.1.1.2]
  NDUFV3 (103082014): NADH dehydrogenase [ubiquinone] flavoprotein 3, mitochondrial [K03944]
  NDUFA1 (103091475): NADH dehydrogenase [ubiquinone] 1 alpha subcomplex subunit 1-like [K03945]
  NDUFA2 (103078685): NADH dehydrogenase [ubiquinone] 1 alpha subcomplex subunit 2 [K03946]
  NDUFA3 (103085823): NADH dehydrogenase [ubiquinone] 1 alpha subcomplex subunit 3 [K03947]
  COXFA4L2 (103072179): NADH dehydrogenase [ubiquinone] 1 alpha subcomplex subunit 4-like 2 [K03948]
  COXFA4 (103071324): NADH dehydrogenase [ubiquinone] 1 alpha subcomplex subunit 4 [K03948]
  NDUFA5 (103083475): NADH dehydrogenase [ubiquinone] 1 alpha subcomplex subunit 5-like isoform X1 [K03949]
  NDUFA6 (103071560): LOW QUALITY PROTEIN: NADH dehydrogenase [ubiquinone] 1 alpha subcomplex subunit 6 [K03950]
  NDUFA7 (103070385): NADH dehydrogenase [ubiquinone] 1 alpha subcomplex subunit 7 [K03951]
  NDUFA8 (103091533): NADH dehydrogenase [ubiquinone] 1 alpha subcomplex subunit 8 [K03952]
  NDUFA9 (103076341): NADH dehydrogenase [ubiquinone] 1 alpha subcomplex subunit 9, mitochondrial [K03953]
  NDUFA10 (103079926): NADH dehydrogenase [ubiquinone] 1 alpha subcomplex subunit 10, mitochondrial [K03954]
  NDUFAB1 (103089500): acyl carrier protein, mitochondrial [K03955]
  NDUFA11 (103078571): NADH dehydrogenase [ubiquinone] 1 alpha subcomplex subunit 11 [K03956]
  NDUFA12 (103072085): NADH dehydrogenase [ubiquinone] 1 alpha subcomplex subunit 12 isoform X1 [K11352]
  NDUFA13 (103073963): NADH dehydrogenase [ubiquinone] 1 alpha subcomplex subunit 13 [K11353]
  NDUFB1 (103087083): uncharacterized protein LOC103087083 [K03957]
  NDUFB2 (103078980): NADH dehydrogenase [ubiquinone] 1 beta subcomplex subunit 2, mitochondrial [K03958]
  NDUFB3 (103076071): NADH dehydrogenase [ubiquinone] 1 beta subcomplex subunit 3 [K03959]
  NDUFB4 (103072640): NADH dehydrogenase [ubiquinone] 1 beta subcomplex subunit 4 [K03960]
  NDUFB5 (103082087): NADH dehydrogenase [ubiquinone] 1 beta subcomplex subunit 5, mitochondrial isoform X1 [K03961]
  103078335: NADH dehydrogenase [ubiquinone] 1 beta subcomplex subunit 6-like [K03962]
  NDUFB6 (103084259): NADH dehydrogenase [ubiquinone] 1 beta subcomplex subunit 6 isoform X1 [K03962]
  NDUFB7 (103070606): NADH dehydrogenase [ubiquinone] 1 beta subcomplex subunit 7 [K03963]
  NDUFB8 (103086990): NADH dehydrogenase [ubiquinone] 1 beta subcomplex subunit 8, mitochondrial isoform X1 [K03964]
  NDUFB9 (103086643): NADH dehydrogenase [ubiquinone] 1 beta subcomplex subunit 9 isoform X1 [K03965]
  NDUFB10 (103090568): NADH dehydrogenase [ubiquinone] 1 beta subcomplex subunit 10 [K03966]
  NDUFB11 (103086989): NADH dehydrogenase [ubiquinone] 1 beta subcomplex subunit 11, mitochondrial isoform X1 [K11351]
  NDUFC1 (103070556): NADH dehydrogenase [ubiquinone] 1 subunit C1, mitochondrial [K03967]
  NDUFC2 (103080397): NADH dehydrogenase [ubiquinone] 1 subunit C2 [K03968]
  NDUFAF1 (103069843): complex I intermediate-associated protein 30, mitochondrial [K18159]
  NDUFAF2 (103080388): mimitin, mitochondrial [K18160]
  NDUFAF3 (103069683): NADH dehydrogenase [ubiquinone] 1 alpha subcomplex assembly factor 3 isoform X1 [K09008]
  NDUFAF4 (103077677): NADH dehydrogenase [ubiquinone] 1 alpha subcomplex assembly factor 4 [K18161]
  NDUFAF5 (103086707): NADH dehydrogenase [ubiquinone] 1 alpha subcomplex assembly factor 5 isoform X1 [K18162; EC 2.1.1.-]
  NDUFAF6 (103088279): NADH dehydrogenase (ubiquinone) complex I, assembly factor 6 [K18163]
  NDUFAF7 (103084452): NADH dehydrogenase [ubiquinone] complex I, assembly factor 7 isoform X1 [K18164]
  SDHA (103090475): succinate dehydrogenase [ubiquinone] flavoprotein subunit, mitochondrial [K00234; EC 1.3.5.1]
  SDHB (103078950): succinate dehydrogenase [ubiquinone] iron-sulfur subunit, mitochondrial [K00235; EC 1.3.5.1]
  SDHC (103086971): succinate dehydrogenase cytochrome b560 subunit, mitochondrial isoform X1 [K00236]
  SDHD (103087853): succinate dehydrogenase [ubiquinone] cytochrome b small subunit, mitochondrial isoform X1 [K00237]
  103087521: cytochrome b-c1 complex subunit Rieske, mitochondrial-like [K00411; EC 7.1.1.8]
  UQCRFS1 (103076796): cytochrome b-c1 complex subunit Rieske, mitochondrial-like [K00411; EC 7.1.1.8]
  CYTB (3802092): cytochrome b [K00412]
  CYC1 (103081975): cytochrome c1, heme protein, mitochondrial-like [K00413]
  UQCRC1 (103089566): cytochrome b-c1 complex subunit 1, mitochondrial-like [K00414]
  UQCRC2 (103072340): cytochrome b-c1 complex subunit 2, mitochondrial-like [K00415]
  103080944: cytochrome b-c1 complex subunit 6, mitochondrial-like [K00416]
  UQCRH (103090168): cytochrome b-c1 complex subunit 6, mitochondrial-like [K00416]
  UQCRB (103081405): cytochrome b-c1 complex subunit 7-like [K00417]
  103079404: cytochrome b-c1 complex subunit 7-like [K00417]
  103088883: cytochrome b-c1 complex subunit 8-like [K00418]
  UQCRQ (103071217): cytochrome b-c1 complex subunit 8-like [K00418]
  UQCR10 (103085535): cytochrome b-c1 complex subunit 9-like [K00419]
  UQCR11 (103083511): cytochrome b-c1 complex subunit 10-like [K00420]
  103082886: cytochrome b-c1 complex subunit 10-like [K00420]
  103068399: cytochrome b-c1 complex subunit 10-like [K00420]
  COX1 (3802094): cytochrome c oxidase subunit I [K02256; EC 7.1.1.9]
  COX2 (3802095): cytochrome c oxidase subunit II [K02261]
  COX3 (3802098): cytochrome c oxidase subunit III [K02262]
  COX4I1 (103086428): cytochrome c oxidase subunit 4 isoform 1, mitochondrial-like [K02263]
  COX4I2 (103081720): cytochrome c oxidase subunit 4 isoform 2, mitochondrial-like [K02263]
  COX5A (103074089): cytochrome c oxidase subunit 5A, mitochondrial-like [K02264]
  COX5B (103085487): cytochrome c oxidase subunit 5B, mitochondrial-like [K02265]
  COX6A2 (103073019): cytochrome c oxidase subunit 6A2, mitochondrial-like [K02266]
  COX6A1 (103080257): cytochrome c oxidase subunit 6A1, mitochondrial-like [K02266]
  COX6B1 (103072827): cytochrome c oxidase subunit 6B1-like [K02267]
  COX6C (103073864): cytochrome c oxidase subunit 6C-like [K02268]
  COX7A2L (103072782): cytochrome c oxidase subunit 7A-related protein, mitochondrial-like [K02270]
  COX7A2 (103076103): cytochrome c oxidase subunit 7A2, mitochondrial-like [K02270]
  COX7A1 (103081207): cytochrome c oxidase subunit 7A1, mitochondrial-like [K02270]
  103082153: cytochrome c oxidase subunit 7B, mitochondrial-like [K02271]
  103079623: cytochrome c oxidase subunit 7B2, mitochondrial-like [K02271]
  COX7B (103071977): cytochrome c oxidase subunit 7B, mitochondrial-like isoform X1 [K02271]
  COX8C (103087636): cytochrome c oxidase subunit 8C, mitochondrial-like [K02273]
  COX10 (103072056): protoheme IX farnesyltransferase, mitochondrial-like [K02257; EC 2.5.1.141]
  103084790: cytochrome c oxidase assembly protein COX14-like [K18181]
  COX14 (103088619): cytochrome c oxidase assembly protein COX14-like [K18181]
  COX15 (103082288): cytochrome c oxidase assembly protein COX15 homolog [K02259; EC 1.17.99.9]
  COX16 (103080698): cytochrome c oxidase assembly protein COX16 homolog, mitochondrial-like isoform X1 [K18182]
  COX17 (103087971): cytochrome c oxidase copper chaperone-like [K02260]
  COX18 (103088683): mitochondrial inner membrane protein COX18-like isoform X1 [K17797]
  COX19 (103090621): cytochrome c oxidase assembly protein COX19-like [K18183]
  COX20 (103077657): cytochrome c oxidase protein 20 homolog [K18184]
  COA1 (103072889): cytochrome c oxidase assembly factor 1 homolog [K18173]
  103071531: cytochrome c oxidase assembly factor 3 homolog, mitochondrial-like [K18175]
  COA3 (103074474): cytochrome c oxidase assembly factor 3 homolog, mitochondrial-like [K18175]
  COA4 (103069603): cytochrome c oxidase assembly factor 4 homolog, mitochondrial-like [K18177]
  COA5 (103075222): cytochrome c oxidase assembly factor 5-like [K18178]
  COA6 (103074667): cytochrome c oxidase assembly factor 6 homolog isoform X1 [K18179]
  COA7 (103080028): cytochrome c oxidase assembly factor 7-like [K18180]
  ATP5F1A (103073988): ATP synthase subunit alpha, mitochondrial isoform X1 [K02132]
  ATP5F1B (103078143): ATP synthase subunit beta, mitochondrial [K02133; EC 7.1.2.2]
  ATP5F1C (103087229): ATP synthase subunit gamma, mitochondrial isoform X1 [K02136]
  ATP5F1D (103070384): ATP synthase subunit delta, mitochondrial [K02134]
  ATP5F1E (103082578): ATP synthase subunit epsilon, mitochondrial-like [K02135]
  ATP5PO (103077125): ATP synthase subunit O, mitochondrial [K02137]
  ATP6 (3802097): ATP synthase F0 subunit 6 [K02126]
  ATP5PB (103070520): ATP synthase F(0) complex subunit B1, mitochondrial [K02127]
  103091253: ATP synthase F(0) complex subunit C1, mitochondrial-like [K02128]
  103074026: ATP synthase F(0) complex subunit C1, mitochondrial-like [K02128]
  ATP5MC3 (103089849): ATP synthase F(0) complex subunit C3, mitochondrial [K02128]
  ATP5MC1 (103079342): ATP synthase F(0) complex subunit C1, mitochondrial isoform X1 [K02128]
  ATP5PD (103083487): ATP synthase subunit d, mitochondrial isoform X1 [K02138]
  ATP5MF (103080081): ATP synthase subunit f, mitochondrial [K02130]
  ATP5PF (103088939): ATP synthase-coupling factor 6, mitochondrial isoform X1 [K02131]
  ATP8 (3802096): ATP synthase F0 subunit 8 [K02125]
  ATP5MG (103068805): ATP synthase subunit g, mitochondrial [K02140]
  103072106: ATP synthase subunit g, mitochondrial-like [K02140]
  CPT2 (103082924): carnitine O-palmitoyltransferase 2, mitochondrial isoform X1 [K08766; EC 2.3.1.21]
  SLC25A20 (103091513): mitochondrial carnitine/acylcarnitine carrier protein [K15109]
  103074218: uncharacterized protein LOC103074218 [K15109]
  CPT1A (103068754): carnitine O-palmitoyltransferase 1, liver isoform isoform X1 [K08765; EC 2.3.1.21]
  CPT1B (103073664): carnitine O-palmitoyltransferase 1, muscle isoform isoform X1 [K19523; EC 2.3.1.21]
  CPT1C (103073152): carnitine O-palmitoyltransferase 1, brain isoform [K19524; EC 2.3.1.21]

[Compounds on the reference map, across all species]
ATP; NADH; ADP; CoA; Acetyl-CoA; Acyl-CoA; H+; Glycerol; Fatty acid; Diacylglycerol; L-Carnitine; Triacylglycerol; L-Noradrenaline; 3',5'-Cyclic AMP; Nicotine; 3',5'-Cyclic GMP; Estradiol-17beta; FADH2; 1-Acylglycerol; O-Acylcarnitine; Triiodothyronine; Anandamide; 2-Arachidonoylglycerol

Name of this pathway: Thermogenesis - Lipotes vexillifer (Yangtze River dolphin)
KEGG pathway lve04714
Class: Organismal Systems > Environmental adaptation

Thermogenesis is essential for warm-blooded animals, ensuring normal cellular and physiological function under conditions of environmental challenge. Thermogenesis in brown and beige adipose tissue is mainly controlled by norepinephrine, which is released from sympathetic nervous system in response to cold or dietary stimuli. The mitochondrial uncoupling protein 1 (UCP1) is responsible for the process whereby chemical energy is converted into heat in these adipocytes. Activation of these adipocytes leads to an increase in calorie consumption and is expected to improve overweight conditions, providing a potential strategy for treating obesity and its related metabolic disorders.

[Related pathways]
  Citrate cycle (TCA cycle); Oxidative phosphorylation; MAPK signaling pathway; cGMP-PKG signaling pathway; cAMP signaling pathway; mTOR signaling pathway; Regulation of lipolysis in adipocytes
